Organism: Tahibacter aquaticus. Proteins placed by automatic annotation (unreviewed entries).

Sub-pathway: UDP-alpha-D-glucuronate from UDP-alpha-D-glucose
Step 1 of 1: UDP-glucose 6-dehydrogenase (EC 1.1.1.22). Genes: DFR29_106203 (A0A4R6YYL2)
  UDP-alpha-D-glucose + 2 NAD(+) + H2O = UDP-alpha-D-glucuronate + 2 NADH + 3 H(+) [RHEA:23596]

Pathway: UDP-alpha-D-glucuronate biosynthesis (nucleotide-sugar biosynthesis) in Tahibacter aquaticus.
